# Dilated cardiomyopathy - Camelus bactrianus (Bactrian camel)
KEGG pathway cbai05414
Organism: Camelus bactrianus (Bactrian camel) (Eukaryotes > Animals > Mammals > Artiodactyla)
Projected from a reference pathway through KEGG orthologs, so not all of it need apply to this organism.
Class: Human Diseases > Cardiovascular disease

Dilated cardiomyopathy (DCM) is a heart muscle disease characterised by dilation and impaired contraction of the left or both ventricles that results in progressive heart failure and sudden cardiac death from ventricular arrhythmia. Genetically inherited forms of DCM ("familial" DCM) have been identified in 25-35% of patients presenting with this disease, and the inherited gene defects are an important cause of "familial" DCM. The pathophysiology may be separated into two categories: defects in force generation and defects in force transmission. In cases where an underlying pathology cannot be identified, the patient is diagnosed with an "idiopathic" DCM. Current hypotheses regarding causes of "idiopathic" DCM focus on myocarditis induced by enterovirus and subsequent autoimmune myocardium impairments. Antibodies to the beta1-adrenergic receptor (beta1AR), which are detected in a substantial number of patients with "idiopathic" DCM, may increase the concentration of intracellular cAMP and intracellular Ca2+, a condition often leading to a transient hyper-performance of the heart followed by depressed heart function and heart failure.

## Interactions and regulation (reference wiring, genes placed by orthology)
* Key: -> activation, -| inhibition, => induced expression, =| repressed expression, --- binding, -+- dissociation, ..> indirect effect, -/- lost interaction, ... state change.
* LAMA1/LAMA2 --- DAG1
* DAG1 --- DAG1
* DAG1 --- DMD; the complex of SGCD + SGCG/SGCZ + SGCB + SGCA/SGCE
* DMD --- ACTG1 group (ACTG1, ACTB, 105064948 [ACTB_G1], 105075564 [ACTB_G1], 105077743 [ACTB_G1], 105080786 [ACTB_G1])
* the complex of ITGA1 group (ITGA1, ITGA2, ITGA2B, ITGA3, ITGA4, ITGA5, ITGA6, ITGA8, ITGA9, ITGA10, ITGA11, ITGAV) + ITGB1 group (ITGB1, ITGB3, ITGB4, ITGB5, ITGB6, ITGB7, ITGB8) --- ACTG1 group
* SSPN --- the complex of SGCD + SGCG/SGCZ + SGCB + SGCA/SGCE
* CAV3 --- NOS1
* NOS1 --- the complex of SNTA1/SNTB2/SNTB1 + DTNA + DMD
* ADRB1 -> GNAS/105071802 [GNAS]
* GNAS/105071802 [GNAS] -> ADCY1 group (ADCY1, ADCY2, ADCY3, ADCY4, ADCY5, ADCY6, ADCY7, ADCY8, ADCY9)
* ADCY1 group -> 3',5'-Cyclic AMP
* 3',5'-Cyclic AMP -> PRKACA/PRKACB
* PRKACA/PRKACB -> CACNA1C group (CACNA1C, CACNA1D, CACNA1F, CACNA1S, CACNB1, CACNB2, CACNB3, CACNB4, CACNA2D1, CACNA2D2, CACNA2D3, CACNA2D4, CACNG1, CACNG2, CACNG3, CACNG4, CACNG5, CACNG6, CACNG7, CACNG8); RYR2 (phosphorylation)
* PRKACA/PRKACB -| PLN (phosphorylation)
* PLN -| ATP2A2/ATP2A3/ATP2A1
* TNNC1 --- TNNI3; TNNT2
* TNNT2 --- TNNI3; TPM1 group (TPM1, TPM2, TPM3, TPM4)
* TNNI3 --- ACTC1
* ACTC1 --- TPM1 group; MYH6/105068782 [MYH6_7]
* MYH6/105068782 [MYH6_7] --- MYL3; MYL2
* MYBPC3 --- MYH6/105068782 [MYH6_7]

## Genes
* TNF (105074074): tumor necrosis factor [K03156]
* ADRB1 (105080806): beta-1 adrenergic receptor [K04141]
* PRKACA (105068302): cAMP-dependent protein kinase catalytic subunit alpha isoform X1 [K04345; EC 2.7.11.11]
* PRKACB (105075498): cAMP-dependent protein kinase catalytic subunit beta isoform X1 [K04345; EC 2.7.11.11]
* 105071802: guanine nucleotide-binding protein G(s) subunit alpha [K04632]
* GNAS (105071803): neuroendocrine secretory protein 55 [K04632]
* CACNA1C (105076642): voltage-dependent L-type calcium channel subunit alpha-1C [K04850]
* CACNA1D (105079596): voltage-dependent L-type calcium channel subunit alpha-1D [K04851]
* CACNA1F (105079415): voltage-dependent L-type calcium channel subunit alpha-1F isoform X1 [K04853]
* CACNA1S (105070011): voltage-dependent L-type calcium channel subunit alpha-1S [K04857]
* CACNA2D1 (105062378): voltage-dependent calcium channel subunit alpha-2/delta-1 [K04858]
* CACNA2D2 (105080307): voltage-dependent calcium channel subunit alpha-2/delta-2 [K04859]
* CACNA2D3 (105079582): voltage-dependent calcium channel subunit alpha-2/delta-3 [K04860]
* CACNA2D4 (105076657): LOW QUALITY PROTEIN: voltage-dependent calcium channel subunit alpha-2/delta-4 [K04861]
* CACNB1 (105073272): LOW QUALITY PROTEIN: voltage-dependent L-type calcium channel subunit beta-1 [K04862]
* CACNB2 (105079228): voltage-dependent L-type calcium channel subunit beta-2 isoform X1 [K04863]
* CACNB3 (105076188): voltage-dependent L-type calcium channel subunit beta-3 isoform X1 [K04864]
* CACNB4 (105079160): voltage-dependent L-type calcium channel subunit beta-4 [K04865]
* CACNG1 (105063943): voltage-dependent calcium channel gamma-1 subunit [K04866]
* CACNG2 (105073209): voltage-dependent calcium channel gamma-2 subunit [K04867]
* CACNG3 (105073668): voltage-dependent calcium channel gamma-3 subunit [K04868]
* CACNG4 (105063964): voltage-dependent calcium channel gamma-4 subunit [K04869]
* CACNG5 (105063942): voltage-dependent calcium channel gamma-5 subunit [K04870]
* CACNG6 (105074480): voltage-dependent calcium channel gamma-6 subunit [K04871]
* CACNG7 (105074323): voltage-dependent calcium channel gamma-7 subunit [K04872]
* CACNG8 (105074324): voltage-dependent calcium channel gamma-8 subunit [K04873]
* RYR2 (105075121): ryanodine receptor 2 [K04962]
* IGF1 (105075052): insulin-like growth factor I isoform X1 [K05459]
* LAMA1 (105071469): LOW QUALITY PROTEIN: laminin subunit alpha-1 [K05637]
* LAMA2 (105077423): laminin subunit alpha-2 [K05637]
* 105064948: actin, cytoplasmic 1-like [K05692]
* ACTG1 (105065567): actin, cytoplasmic 2 [K05692]
* 105075564: actin, cytoplasmic 1-like [K05692]
* ACTB (105077471): actin, cytoplasmic 1 [K05692]
* 105077743: actin, cytoplasmic 1-like [K05692]
* 105080786: actin, clone 302-like isoform X1 [K05692]
* ITGB1 (105072468): integrin beta-1 [K05719]
* SLC8A2 (105062734): sodium/calcium exchanger 2 [K05849]
* SLC8A3 (105074715): sodium/calcium exchanger 3 [K05849]
* SLC8A1 (105078993): sodium/calcium exchanger 1 isoform X1 [K05849]
* PLN (105077171): cardiac phospholamban [K05852]
* ATP2A2 (105080703): sarcoplasmic/endoplasmic reticulum calcium ATPase 2 [K05853; EC 7.2.2.10]
* ATP2A3 (105080845): sarcoplasmic/endoplasmic reticulum calcium ATPase 3 [K05853; EC 7.2.2.10]
* ATP2A1 (105082851): sarcoplasmic/endoplasmic reticulum calcium ATPase 1 isoform X1 [K05853; EC 7.2.2.10]
* TNNC1 (105080178): troponin C, slow skeletal and cardiac muscles [K05865]
* DAG1 (105080256): dystroglycan 1 [K06265]
* ITGA2B (105072547): integrin alpha-IIb [K06476]
* ITGA1 (105077827): integrin alpha-1 [K06480]
* ITGA2 (105077825): integrin alpha-2 [K06481]
* ITGA3 (105064290): integrin alpha-3 [K06482]
* ITGA4 (105072984): integrin alpha-4 [K06483]
* ITGA5 (105076384): integrin alpha-5 [K06484]
* ITGA6 (105073436): integrin alpha-6 isoform X1 [K06485]
* ITGAV (105072910): integrin alpha-V [K06487]
* ITGB3 (105069802): integrin beta-3 [K06493]
* ITGB4 (105065643): LOW QUALITY PROTEIN: integrin beta-4 [K06525]
* ITGA8 (105065277): integrin alpha 8 [K06584]
* ITGA9 (105061821): integrin alpha-9 [K06585]
* ITGA10 (105079478): integrin alpha-10 isoform X1 [K06586]
* ITGA11 (105074263): integrin alpha-11 [K06587]
* ITGB5 (105081644): integrin beta-5 [K06588]
* ITGB6 (105081942): integrin beta-6 isoform X1 [K06589]
* ITGB7 (105076376): integrin beta-7 [K06590]
* ITGB8 (105078601): integrin beta-8 [K06591]
* DES (105064047): desmin [K07610]
* ADCY1 (105080525): adenylate cyclase type 1 [K08041; EC 4.6.1.1]
* ADCY2 (105081234): adenylate cyclase type 2 [K08042; EC 4.6.1.1]
* ADCY3 (105063873): adenylate cyclase type 3 isoform X1 [K08043; EC 4.6.1.1]
* ADCY4 (105068818): adenylate cyclase type 4 [K08044; EC 4.6.1.1]
* ADCY5 (105081635): adenylate cyclase type 5 [K08045; EC 4.6.1.1]
* ADCY6 (105076187): adenylate cyclase type 6 [K08046; EC 4.6.1.1]
* ADCY7 (105074271): adenylate cyclase type 7 isoform X1 [K08047; EC 4.6.1.1]
* ADCY8 (105082946): adenylate cyclase type 8 [K08048; EC 4.6.1.1]
* ADCY9 (105064797): adenylate cyclase type 9 [K08049; EC 4.6.1.1]
* TPM3 (105068190): tropomyosin alpha-3 chain isoform X1 [K09290]
* AGT (105075087): angiotensinogen [K09821]
* MYL2 (105080603): myosin regulatory light chain 2, ventricular/cardiac muscle isoform [K10351]
* DMD (105081023): dystrophin [K10366]
* TPM1 (105080445): tropomyosin alpha-1 chain [K10373]
* TPM2 (105067328): tropomyosin beta chain isoform X1 [K10374]
* TPM4 (105082520): tropomyosin alpha-4 chain isoform X1 [K10375]
* TNNI3 (105074354): troponin I, cardiac muscle [K12044]
* TNNT2 (105070008): troponin T, cardiac muscle [K12045]
* ACTC1 (105076871): actin, alpha cardiac muscle 1 [K12314]
* SGCD (105080921): delta-sarcoglycan [K12563]
* SGCG (105066270): gamma-sarcoglycan [K12564]
* SGCA (105064244): alpha-sarcoglycan [K12565]
* SGCB (105074901): beta-sarcoglycan [K12566]
* TTN (105072886): LOW QUALITY PROTEIN: titin [K12567; EC 2.7.11.1]
* MYBPC3 (105076447): myosin-binding protein C, cardiac-type [K12568]
* EMD (105076063): emerin [K12569]
* LMNA (105068133): lamin A/C [K12641]
* MYL3 (105072924): myosin light chain 3 [K12749]
* CAV3 (105067423): caveolin-3 [K12959]
* NOS1 (105075702): nitric oxide synthase, brain [K13240; EC 1.14.13.39]
* TGFB1 (105062879): transforming growth factor beta-1 [K13375]
* TGFB2 (105083972): transforming growth factor beta-2 isoform X1 [K13376]
* TGFB3 (105075375): LOW QUALITY PROTEIN: transforming growth factor beta-3 [K13377]
* 105068782: myosin-7 isoform X1 [K17751]
* MYH6 (105068784): myosin-6 [K17751]
* SSPN (105062302): sarcospan [K22194]
* SNTA1 (105073555): alpha-syntrophin [K24063]
* SNTB2 (105074893): beta-syntrophin [K24064]
* SNTB1 (105082903): beta-syntrophin [K24064]
* DTNA (105062798): dystrobrevin alpha [K26998]
* SGCE (105082880): epsilon-sarcoglycan [K27061]
* SGCZ (105067647): zeta-sarcoglycan [K27062]
